1175313.3 (emmamglass/ProbioticsAndWomensHealth): Biosynthesis of unsaturated fatty acids
Organism: Rickettsia honei RB
3 reactions and 3 genes.
The model file names no subsystems; reactions are grouped by the subsystem or pathway that their identifiers have in BiGG, VMH, KEGG or MetaCyc, so a group may be only a fragment of its pathway.
The model names genes by KEGG entries, such as rri:A1G_06495. These are probably homologs, not this organism's own genes.

1. rxn07573 (rxn07573_c), EC 1.1.1.-
   3-Oxostearoyl-CoA + NADPH + H+ ⇌ 3-Hydroxystearoyl-CoA + NADP  (cytosol)
   Genes: rri:A1G_06495

2. rxn07725 (rxn07725_c), EC 4.2.1.-
   (6Z,9Z,12Z,15Z,18Z,21Z)-3-Hydroxytetracosahexa-6,9,12,15,18,21- enoyl-CoA ⇌ (2E,6Z,9Z,12Z,15Z,18Z,21Z)-Tetracosahepta-2,6,9,12,15,18,21-enoyl- CoA + H2O  (cytosol)
   Genes: ram:MCE_04950 or rau:MC5_03745

3. rxn07741 (rxn07741_c), EC 4.2.1.-
   (6Z,9Z,12Z,15Z,18Z)-3-Hydroxytetracosapenta-6,9,12,15,18-enoyl-CoA ⇌ (2E,6Z,9Z,12Z,15Z,18Z)-Tetracosahexa-2,6,9,12,15,18-enoyl-CoA + H2O  (cytosol)
   Genes: ram:MCE_04950 or rau:MC5_03745

Genes: rri:A1G_06495, ram:MCE_04950, rau:MC5_03745